Pathway: Steroid biosynthesis - Scyliorhinus canicula (smaller spotted catshark)
KEGG pathway scau00100
Organism: Scyliorhinus canicula (smaller spotted catshark) (Eukaryotes > Animals > other Vertebrates > Cartilaginous fishes)
Derived from the reference map by orthology, which does not show that the pathway is active here.
Class: Metabolism > Lipid metabolism

Cholecalciferol biosynthesis (module M00103, complete in this genome):
1. 7-Dehydrocholesterol => Vitamin D3. 7-Dehydrocholesterol + hn <=> Vitamin D3 (R03311). Non-enzymatic.
2. Vitamin D3 => Calcidiol. Calcidiol + [Oxidized NADPH---hemoprotein reductase] + H2O <=> Vitamin D3 + [Reduced NADPH---hemoprotein reductase] + Oxygen (R03611, EC 1.14.14.24). Catalysed by vitamin D 25-hydroxylase: cyp2r1 (119971860).
3. Calcidiol => Calcitriol. Calcidiol + 2 Reduced adrenal ferredoxin + 2 H+ + Oxygen <=> Calcitriol + Oxidized adrenal ferredoxin + H2O (R03610, EC 1.14.15.18). Catalysed by calcidiol 1-monooxygenase (25-hydroxyvitamin D3 1alpha-hydroxylase): cyp27b1 (119958221).

Cholesterol biosynthesis, FPP => cholesterol (module M00101, partly present):
1. trans,trans-Farnesyl diphosphate => Presqualene diphosphate. 2 trans,trans-Farnesyl diphosphate <=> Diphosphate + Presqualene diphosphate (R00702, EC 2.5.1.21). Catalysed by farnesyl-diphosphate farnesyltransferase: fdft1 (119976902).
2. Presqualene diphosphate => Squalene. Presqualene diphosphate + NADPH + H+ <=> Diphosphate + Squalene + NADP+ (R02872, EC 2.5.1.21). Catalysed by farnesyl-diphosphate farnesyltransferase: fdft1.
3. Squalene => (S)-2,3-Epoxysqualene. Squalene + Oxygen + [Reduced NADPH---hemoprotein reductase] <=> (S)-2,3-Epoxysqualene + [Oxidized NADPH---hemoprotein reductase] + H2O (R02874, EC 1.14.14.17). Catalysed by squalene monooxygenase: sqlea (119972791).
4. (S)-2,3-Epoxysqualene <=> Lanosterol (R03199, EC 5.4.99.7). Catalysed by lanosterol synthase: lss (119958184).
5. Lanosterol => 4,4-Dimethyl-5alpha-cholesta-8,14,24-trien-3beta-ol. Lanosterol + 3 [Reduced NADPH---hemoprotein reductase] + 3 Oxygen <=> 4,4-Dimethyl-5alpha-cholesta-8,14,24-trien-3beta-ol + Formate + 3 [Oxidized NADPH---hemoprotein reductase] + 4 H2O (R05640, EC 1.14.14.154). Catalysed by sterol 14alpha-demethylase: cyp51a1 (119966369).
6. 4,4-Dimethyl-5alpha-cholesta-8,14,24-trien-3beta-ol => 14-Demethyllanosterol. 14-Demethyllanosterol + NADP+ <=> 4,4-Dimethyl-5alpha-cholesta-8,14,24-trien-3beta-ol + NADPH + H+ (R05639, EC 1.3.1.70). Catalysed by Delta14-sterol reductase: tm7sf2 (119958980); Delta14-sterol reductase (lamin-B receptor): 119966918.
7. 14-Demethyllanosterol => 4alpha-Methylzymosterol-4-carboxylate. Reaction R07509. No gene is listed for this step.
8. 4alpha-Methylzymosterol-4-carboxylate => 3-Keto-4-methylzymosterol. 4alpha-Methylzymosterol-4-carboxylate + NADP+ <=> 3-Keto-4-methylzymosterol + NADPH + H+ + CO2 (R07494, EC 1.1.1.170). Catalysed by sterol-4alpha-carboxylate 3-dehydrogenase (decarboxylating): nsdhl (119951763).
9. 3-Keto-4-methylzymosterol => 4alpha-Methylzymosterol. 3-Keto-4-methylzymosterol + NADPH + H+ <=> 4alpha-Methylzymosterol + NADP+ (R07495, EC 1.1.1.270). Catalysed by 17beta-estradiol 17-dehydrogenase / 3beta-hydroxysteroid 3-dehydrogenase: hsd17b7 (119964857).
10. 4alpha-Methylzymosterol => 4alpha-Carboxy-5alpha-cholesta-8,24-dien-3beta-ol. Reaction R12403. No gene is listed for this step.
11. 4alpha-Carboxy-5alpha-cholesta-8,24-dien-3beta-ol => Zymosterone. 4alpha-Carboxy-5alpha-cholesta-8,24-dien-3beta-ol + NADP+ <=> Zymosterone + NADPH + H+ + CO2 (R12404, EC 1.1.1.170). Catalysed by sterol-4alpha-carboxylate 3-dehydrogenase (decarboxylating): nsdhl.
12. Zymosterone => Zymosterol. Zymosterone + NADPH + H+ <=> Zymosterol + NADP+ (R12405, EC 1.1.1.270). Catalysed by 17beta-estradiol 17-dehydrogenase / 3beta-hydroxysteroid 3-dehydrogenase: hsd17b7.
13. Zymosterol <=> 5alpha-Cholest-8-en-3beta-ol. Zymosterol + NADPH + H+ <=> 5alpha-Cholest-8-en-3beta-ol + NADP+ (R07498, EC 1.3.1.72). Catalysed by Delta24-sterol reductase: dhcr24 (119964490).
14. 5alpha-Cholest-8-en-3beta-ol => Lathosterol. Lathosterol <=> 5alpha-Cholest-8-en-3beta-ol (R03353, EC 5.3.3.5). Catalysed by cholestenol Delta-isomerase: ebp (119955736).
15. Lathosterol => 7-Dehydrocholesterol. Lathosterol + 2 Ferrocytochrome b5 + Oxygen + 2 H+ <=> 7-Dehydrocholesterol + 2 Ferricytochrome b5 + 2 H2O (R07215, EC 1.14.19.20). Catalysed by Delta7-sterol 5-desaturase: sc5d (119953962).
16. 7-Dehydrocholesterol => Cholesterol. Cholesterol + NAD+ <=> 7-Dehydrocholesterol + NADH + H+ (R01451, EC 1.3.1.21). Catalysed by 7-dehydrocholesterol reductase: dhcr7 (119971984). Alternatively: Cholesterol + NADP+ <=> 7-Dehydrocholesterol + NADPH + H+ (R01456, EC 1.3.1.21). Catalysed by 7-dehydrocholesterol reductase: dhcr7.

Further reactions:
Obtusifoliol => 4alpha-Methyl-5alpha-ergosta-8,14,24(28)-trien-3beta-ol. Obtusifoliol + 3 [Reduced NADPH---hemoprotein reductase] + 3 Oxygen <=> 4alpha-Methyl-5alpha-ergosta-8,14,24(28)-trien-3beta-ol + Formate + 3 [Oxidized NADPH---hemoprotein reductase] + 4 H2O (R05731, EC 1.14.14.154). Catalysed by sterol 14alpha-demethylase: cyp51a1.
4alpha-Methyl-5alpha-ergosta-8,14,24(28)-trien-3beta-ol => 4alpha-Methylfecosterol. 4alpha-Methyl-5alpha-ergosta-8,14,24(28)-trien-3beta-ol + NADPH + H+ <=> 4alpha-Methylfecosterol + NADP+ (R07483, EC 1.3.1.70). Catalysed by Delta14-sterol reductase: tm7sf2.
4alpha-Methylfecosterol <=> 24-Methylenelophenol (R07484, EC 5.3.3.5). Catalysed by cholestenol Delta-isomerase: ebp.
Delta7-Avenasterol => 5-Dehydroavenasterol. Delta7-Avenasterol + 2 Ferrocytochrome b5 + Oxygen + 2 H+ <=> 5-Dehydroavenasterol + 2 Ferricytochrome b5 + 2 H2O (R07486, EC 1.14.19.20). Catalysed by Delta7-sterol 5-desaturase: sc5d.
5-Dehydroavenasterol <=> Isofucosterol (R07487, EC 1.3.1.21). Catalysed by 7-dehydrocholesterol reductase: dhcr7.
Isofucosterol => beta-Sitosterol. Isofucosterol + NADPH + H+ <=> beta-Sitosterol + NADP+ (R07488, EC 1.3.1.-). Catalysed by Delta24-sterol reductase: dhcr24.
Episterol => 5-Dehydroepisterol. Episterol + 2 Ferrocytochrome b5 + Oxygen + 2 H+ <=> 5-Dehydroepisterol + 2 Ferricytochrome b5 + 2 H2O (R07491, EC 1.14.19.20). Catalysed by Delta7-sterol 5-desaturase: sc5d.
5-Dehydroepisterol <=> 24-Methylenecholesterol (R07492, EC 1.3.1.21). Catalysed by 7-dehydrocholesterol reductase: dhcr7.
24-Methylenecholesterol => Campesterol. 24-Methylenecholesterol + NADPH + H+ <=> Campesterol + NADP+ (R07493, EC 1.3.1.-). Catalysed by Delta24-sterol reductase: dhcr24.
Episterol => 5,7,24(28)-Ergostatrienol. Episterol + 2 Ferrocytochrome b5 + Oxygen + 2 H+ <=> 5,7,24(28)-Ergostatrienol + 2 Ferricytochrome b5 + 2 H2O (R07505). Catalysed by Delta7-sterol 5-desaturase: sc5d.
24-Methylenecholesterol => 24-epi-Campesterol. 24-Methylenecholesterol + NADPH + H+ <=> 24-epi-Campesterol + NADP+ (R11096, EC 1.3.1.-). Catalysed by Delta24-sterol reductase: dhcr24.
Lanosterol <=> 24,25-Dihydrolanosterol. Lanosterol + NADPH + H+ <=> 24,25-Dihydrolanosterol + NADP+ (R03689, EC 1.3.1.72). Catalysed by Delta24-sterol reductase: dhcr24.
Lanosterol => 4,4-Dimethyl-5alpha-cholesta-8,14,24-trien-3beta-ol. Lanosterol + 6 Reduced ferredoxin + 6 H+ + 3 Oxygen <=> 4,4-Dimethyl-5alpha-cholesta-8,14,24-trien-3beta-ol + Formate + 6 Oxidized ferredoxin + 4 H2O (R12323, EC 1.14.15.36). Catalysed by sterol 14alpha-demethylase: cyp51a1.
14-Demethyllanosterol <=> 4,4-Dimethyl-5alpha-cholesta-8-en-3beta-ol. 14-Demethyllanosterol + NADPH + H+ <=> 4,4-Dimethyl-5alpha-cholesta-8-en-3beta-ol + NADP+ (R07499, EC 1.3.1.72). Catalysed by Delta24-sterol reductase: dhcr24.
Zymosterol <=> 5alpha-Cholesta-7,24-dien-3beta-ol (R04804, EC 5.3.3.5). Catalysed by cholestenol Delta-isomerase: ebp.
7-Dehydrodesmosterol <=> 7-Dehydrocholesterol. 7-Dehydrodesmosterol + NADPH + H+ <=> 7-Dehydrocholesterol + NADP+ (R07507, EC 1.3.1.72). Catalysed by Delta24-sterol reductase: dhcr24.
Lathosterol <=> 5alpha-Cholesta-7,24-dien-3beta-ol. Lathosterol + NADP+ <=> 5alpha-Cholesta-7,24-dien-3beta-ol + NADPH + H+ (R05703, EC 1.3.1.72). Catalysed by Delta24-sterol reductase: dhcr24.
Cholesterol <=> Desmosterol. Cholesterol + NADP+ <=> Desmosterol + H+ + NADPH (R01457, EC 1.3.1.72). Catalysed by Delta24-sterol reductase: dhcr24.
Cholesterol ester => Cholesterol. Cholesterol ester + H2O <=> Cholesterol + Fatty acid (R01462, EC 3.1.1.13). Catalysed by lysosomal acid lipase/cholesteryl ester hydrolase: lipf (119979330); bile salt-stimulated lipase: 119955532, 119965583.
Calcidiol => Secalciferol. Calcidiol + 2 Reduced adrenal ferredoxin + 2 H+ + Oxygen <=> Secalciferol + 2 Oxidized adrenal ferredoxin + H2O (R09516, EC 1.14.15.16). Catalysed by vitamin D3 24-hydroxylase: cyp24a1 (119969463).
Calcitriol => Calcitetrol. Calcitriol + 2 Reduced adrenal ferredoxin + 2 H+ + Oxygen <=> Calcitetrol + 2 Oxidized adrenal ferredoxin + H2O (R09515, EC 1.14.15.16). Catalysed by vitamin D3 24-hydroxylase: cyp24a1.

Modules complete in this genome:
Cholecalciferol biosynthesis (M00103)
